Fatty acid biosynthesis in Mucor saturninus

Class: Lipid metabolism. Proteins placed by automatic annotation (unreviewed entries).

Member: very-long-chain (3R)-3-hydroxyacyl-CoA dehydratase (EC 4.2.1.134). Genes: INT47_003441 (A0A8H7V7E9), INT47_000986 (A0A8H7VBL3)
  a very-long-chain (3R)-3-hydroxyacyl-CoA = a very-long-chain (2E)-enoyl-CoA + H2O [RHEA:45812]
Member: very-long-chain 3-oxoacyl-CoA reductase (EC 1.1.1.330). Genes: INT47_010835 (A0A8H7V2M1)
  a very-long-chain (3R)-3-hydroxyacyl-CoA + NADP(+) = a very-long-chain 3-oxoacyl-CoA + NADPH + H(+) [RHEA:48680]
